MapMan bin: Protein homeostasis > ubiquitin-proteasome system > ubiquitin-fold protein conjugation > SUMO conjugation (sumoylation) > SUMO E3 ligase activities
Species: Actinidia chinensis
Database: MapMan bin assignment (PLAZA 5.0)
Identifier: 19.2.2.2.4
Parent bin: Protein homeostasis > ubiquitin-proteasome system > ubiquitin-fold protein conjugation > SUMO conjugation (sumoylation)
Child terms with annotated genes: Protein homeostasis > ubiquitin-proteasome system > ubiquitin-fold protein conjugation > SUMO conjugation (sumoylation) > SUMO E3 ligase activities > E3 ligase (SIZ1) (3); Protein homeostasis > ubiquitin-proteasome system > ubiquitin-fold protein conjugation > SUMO conjugation (sumoylation) > SUMO E3 ligase activities > E3 ligase (HPY2/NSE2) (2)

Protein homeostasis > ubiquitin-proteasome system > ubiquitin-fold protein conjugation > SUMO conjugation (sumoylation) > SUMO E3 ligase activities > E3 ligase (SIZ1) (3):
Actinidia07004 Actinidia03036 Actinidia24484

Protein homeostasis > ubiquitin-proteasome system > ubiquitin-fold protein conjugation > SUMO conjugation (sumoylation) > SUMO E3 ligase activities > E3 ligase (HPY2/NSE2) (2):
- Actinidia07498
- Actinidia12544
